Gluconeogenesis in Holdemanella biformis DSM 3989

Class: Carbohydrate biosynthesis. Proteins placed by automatic annotation (unreviewed entries).

Member: glucose-6-phosphate isomerase (EC 5.3.1.9). Genes: pgi (EUBIFOR_01430, B7CB55)
  alpha-D-glucose 6-phosphate = beta-D-fructose 6-phosphate [RHEA:11816]
Member: triose-phosphate isomerase (EC 5.3.1.1). Genes: tpiA (EUBIFOR_00564, B7C8R0)
  D-glyceraldehyde 3-phosphate = dihydroxyacetone phosphate [RHEA:18585]
